# Quorum sensing - Legionella hackeliae
KEGG pathway lha02024
Organism: Legionella hackeliae (Prokaryotes > Bacteria > other Gammaproteobacteria > Legionella)
The steps and any description are KEGG's general ones. This genome's genes are matched to them by orthology.
Class: Cellular Processes > Cellular community - prokaryotes

Quorum sensing (QS) is a regulatory system that allows bacteria to share information about cell density and adjust gene expression accordingly. All QS bacteria produce and release chemical signal molecules called autoinducers (AIs) that increase in concentration as a function of cell density. The most commonly studied AIs belong to one of the following three categories: acylated homoserine lactones, also referred to as AI-1, used by Gram-negative bacteria; peptide signals, used by Gram-positive bacteria; and AI-2, used by both Gram-negative and Gram-positive bacteria. QS can be divided into at least 4 steps: production of AIs by the bacterial cell; release of AIs, either actively or passively, into the surrounding environment; recognition of AIs by specific receptors; and leading to changes in gene regulation once they exceed a threshold concentration. The processes controlled by QS include virulence, competence, conjugation, antibiotic production, motility, sporulation, and biofilm formation.

Interactions and regulation (reference wiring, genes placed by orthology)
  qseC activates qseB by phosphorylation.
  LHA_1341 [crp]/LHA_1021 [crp] induces expression of LHA_2843 [zur].

Genes
  LHA_2767: 8-amino-7-oxononanoate synthase [K10915; EC 2.3.-.-]
  hfq (LHA_0008): Protein hfq [K03666]
  pabA (LHA_2107): Para-aminobenzoate synthase glutamine amidotransferase component II [K01658; EC 4.1.3.27]
  LHA_1395: Vibriolysin [K01399; EC 3.4.24.26]
  LHA_0574: Zinc metalloproteinase [K01399; EC 3.4.24.26]
  aro (LHA_0669): Phospho-2-dehydro-3-deoxyheptonate aldolase [K01626; EC 2.5.1.54]
  qseC (LHA_1930): Two component sensor kinase [K07645; EC 2.7.13.3]
  qseB (LHA_1929): Transcriptional regulatory protein qseB [K07666]
  LHA_0962: Amino acid antiporter [K20265]
  LHA_1461: conserved membrane protein of unknown function [K20265]
  LHA_2964: conserved membrane protein of unknown function [K20265]
  LHA_0937: conserved membrane protein of unknown function [K20265]
  fadD (LHA_1580): Long-chain-fatty-acid--CoA ligase [K01897; EC 6.2.1.3]
  LHA_2130: Long-chain-fatty-acid--CoA ligase [K01897; EC 6.2.1.3]
  LHA_1341: protein of unknown function [K10914]
  LHA_1021: cAMP-binding protein [K10914]
  LHA_2843: putative Ferric uptake regulator, Fur family [K09823]
  ribD (LHA_1382): Riboflavin biosynthesis protein RibD [K11752; EC 3.5.4.26, 1.1.1.193]
  hbpA (LHA_1264): Bacterial extracellular solute-binding protein [K02035]
  LHA_1265: Peptide ABC transporter, permease protein [K02033]
  LHA_1266: Peptide ABC transporter, permease protein [K02034]
  dppD (LHA_0801): Nickel-transporting ATPase [K02031, K02032]
  oxaA (LHA_3264): Inner membrane protein oxaA [K03217]
  LHA_0676: Serine metalloprotease [K14645; EC 3.4.21.-]
  secE (LHA_0326): Preprotein translocase, SecE subunit [K03073]
  secG (LHA_2995): Preprotein translocase SecG subunit [K03075]
  secY (LHA_0359): Preprotein translocase subunit SecY [K03076]
  LHA_1007: conserved exported protein of unknown function [K03210]
  secA (LHA_1665): Protein translocase subunit secA [K03070; EC 7.4.2.8]
  LHA_1281: protein of unknown function [K03070; EC 7.4.2.8]
  ftsY (LHA_2699): Signal recognition particle GTPase [K03110]
  secB (LHA_0737): Protein-export protein secB [K03071]
  ffh (LHA_0454): Signal recognition particle protein [K03106; EC 3.6.5.4]
